MapMan bin: Protein modification > peptide maturation > mitochondrion > IMP inner mitochondrial membrane signal peptidase heterodimer
Species: Arabidopsis thaliana
Database: MapMan bin assignment (Mercator4 X4, Ensembl Plants 39)
Identifier: 18.14.2.1
Parent bin: Protein modification > peptide maturation > mitochondrion
Child terms with annotated genes: Protein modification > peptide maturation > mitochondrion > IMP inner mitochondrial membrane signal peptidase heterodimer > IMP1 component (3); Protein modification > peptide maturation > mitochondrion > IMP inner mitochondrial membrane signal peptidase heterodimer > IMP2 component (1)

Protein modification > peptide maturation > mitochondrion > IMP inner mitochondrial membrane signal peptidase heterodimer > IMP1 component (3):
AT1G29960 AT1G53530 AT1G23465

Protein modification > peptide maturation > mitochondrion > IMP inner mitochondrial membrane signal peptidase heterodimer > IMP2 component (1):
AT3G08980
